Organism: Streptococcus thermophilus LMG 18311. Proteins placed by automatic annotation (unreviewed entries).

Member: ribonucleoside-diphosphate reductase (EC 1.17.4.1). Genes: nrdF (stu1271, Q5M3U0), nrdE (stu1270, Q5M3U1)
  a 2'-deoxyribonucleoside 5'-diphosphate + [thioredoxin]-disulfide + H2O = a ribonucleoside 5'-diphosphate + [thioredoxin]-dithiol [RHEA:23252]

Pathway: DNA replication (genetic information processing) in Streptococcus thermophilus LMG 18311.
